Organism: Micromonas commoda
Source: MapMan bin assignment (PLAZA 5.0)

Genes assigned to this bin (1):
- MCO02G015

MapMan bin: RNA biosynthesis > RNA polymerase II-dependent transcription > transcription initiation > TFIIh basal transcription factor complex > CAK kinase module > scaffolding component TFB3
Identifier: 15.3.3.5.2.3
Parent bin: RNA biosynthesis > RNA polymerase II-dependent transcription > transcription initiation > TFIIh basal transcription factor complex > CAK kinase module
